AMP biosynthesis via salvage pathway in Leptobacterium flavescens

Class: Purine metabolism. Proteins placed by automatic annotation (unreviewed entries).

Sub-pathway: AMP from ADP
Step 1 of 1: adenylate kinase (EC 2.7.4.3). Genes: adk (GWK08_16910, A0A6P0UT25)
  AMP + ATP = 2 ADP [RHEA:12973]

Sub-pathway: AMP from adenine
Step 1 of 1: adenine phosphoribosyltransferase (EC 2.4.2.7). Genes: apt (GWK08_18280, A0A6P0UTR6)
  AMP + diphosphate = 5-phospho-alpha-D-ribose 1-diphosphate + adenine [RHEA:16609]
